AALP_AA2G155900 targets
Arabis alpina, PlantRegMap

Method: promoter scan with the factor's binding motif, no further support

Genes with the motif in their promoter (1515):
AALP_AAs62041U000300, AALP_AAs71648U000100, AALP_AA5G091800, AALP_AA1G180300, AALP_AAs74096U000300, AALP_AA6G249900, AALP_AA1G105300, AALP_AA5G139700, AALP_AAs55428U000400, AALP_AA6G240800, AALP_AAs65095U000200, AALP_AA3G042400, AALP_AAs67539U000100, AALP_AAs59356U000100, AALP_AAs68745U000300, AALP_AA8G206800, AALP_AAs66747U000100, AALP_AAs59053U000100, AALP_AA5G114200, AALP_AA8G107100, AALP_AA4G206900, AALP_AA1G127200, AALP_AA4G122600, AALP_AA2G022300, AALP_AA2G142400,
AALP_AA8G197000, AALP_AA6G150800, AALP_AA8G240600, AALP_AA4G133800, AALP_AA7G137800, AALP_AAs50850U000300, AALP_AA1G163000, AALP_AA6G007600, AALP_AAs69811U000200, AALP_AA5G131700, AALP_AA8G071700, AALP_AA4G045200, AALP_AA1G189900, AALP_AA4G252200, AALP_AA8G083500, AALP_AA5G220400, AALP_AAs68488U000200, AALP_AAs75041U000100, AALP_AA8G360000, AALP_AA3G003500, AALP_AA7G174500, AALP_AA5G168100, AALP_AA6G230500, AALP_AAs51708U000100, AALP_AA6G346700,
AALP_AA6G247000, AALP_AA5G229100, AALP_AA3G031200, AALP_AA5G211400, AALP_AA3G090100, AALP_AA2G071800, AALP_AAs48726U000100, AALP_AA2G110700, AALP_AA5G150700, AALP_AA4G152800, AALP_AA3G293600, AALP_AA6G113300, AALP_AA5G290500, AALP_AA8G471600, AALP_AA7G074500, AALP_AA6G129000, LIP1, AALP_AA6G140900, AALP_AA5G103900, AALP_AA7G000600, AALP_AA3G344200, AALP_AA3G100500, AALP_AA8G065300, AALP_AAs55428U000300, AALP_AA4G135700,
AALP_AA8G280300, AALP_AA1G067500, AALP_AAs51733U000100, AALP_AAs42719U000100, AALP_AAs61876U000100, AALP_AA3G115200, AALP_AA1G217200, AALP_AA1G128000, AALP_AA7G142400, AALP_AA5G285100, AALP_AA8G250100, AALP_AA3G184100, AALP_AA4G052200, AALP_AAs60104U000300, AALP_AA3G129200, AALP_AAs66813U000100, AALP_AA6G150500, AALP_AA8G090400, AALP_AA6G222600, AALP_AA6G222900, AALP_AA2G239000, AALP_AA7G159000, AALP_AA4G145500, AALP_AA4G105800, AALP_AA8G066400,
AALP_AAs50696U000100, AALP_AA7G270300, AALP_AAs44256U000500, AALP_AA5G272700, AALP_AA6G228400, AALP_AA6G105300, AALP_AA8G263400, AALP_AA1G025200, AALP_AA1G068800, AALP_AA2G224000, AALP_AA5G057500, AALP_AA1G209300, AALP_AAs40498U000900, AALP_AA7G146000, AALP_AAs72564U000100, AALP_AA7G174400, AALP_AA7G136700, AALP_AA8G087100, AALP_AA8G394900, AALP_AA7G101800, AALP_AA2G074800, AALP_AA8G249200, AALP_AA8G195500, AALP_AA3G354500, AALP_AA2G172600,
AALP_AA3G344400, AALP_AA8G232200, AALP_AAs56274U000100, AALP_AA5G065500, AALP_AA3G197000, AALP_AA6G188800, AALP_AA8G188500, AALP_AA8G041700, AALP_AA2G203000, AALP_AA8G267100, AALP_AA4G015400, AALP_AA5G280900, AALP_AA8G342200, AALP_AA3G173900, AALP_AA2G084100, AALP_AA1G275100, AALP_AA7G110800, AALP_AA8G144400, AALP_AAs44880U000200, AALP_AA4G245800, AALP_AA3G077400, AALP_AAs45548U000100, AALP_AA7G227100, AALP_AA2G040500, AALP_AAs55026U000500,
AALP_AA6G020100, AALP_AA7G033500, AALP_AA3G365800, AALP_AA3G189000, AALP_AA8G055800, AALP_AA8G014800, AALP_AA2G078400, AALP_AA6G177700, AALP_AA5G158400, AALP_AA4G089300, AALP_AA7G242700, AALP_AA8G300500, AALP_AA8G015900, AALP_AA2G254900, AALP_AAs42753U000300, AALP_AA8G209800, AALP_AA5G125400, AALP_AA6G333500, AALP_AAs62112U000300, AALP_AA4G186600, AALP_AA8G427600, AALP_AA1G015900, AALP_AA6G182900, AALP_AA8G194200, AALP_AA5G168900,
AALP_AAs62636U000100, AALP_AA4G209000, AALP_AA7G257400, AALP_AA4G008300, AALP_AA8G101700, AALP_AA7G145000, AALP_AA8G464300, AALP_AA2G182000, AALP_AA8G004400, AALP_AA6G037900, AALP_AA3G228100, AALP_AA8G161600, AALP_AA1G214100, AALP_AA6G140600, AALP_AA5G060600, AALP_AA7G117900, AALP_AAs59873U000100, AALP_AA5G100300, AALP_AAs69275U000100, AALP_AA7G184200, AALP_AA8G249800, AALP_AA3G305100, AALP_AA4G131900, AALP_AA8G444500, AALP_AAs71109U000200,
AALP_AAs52928U000500, AALP_AA7G225700, AALP_AAs69278U000100, AALP_AA2G086300, AALP_AA7G205600, AALP_AA3G126500, AALP_AA1G345400, AALP_AAs59235U000200, AALP_AA8G257600, AALP_AA3G012200, AALP_AA6G084200, AALP_AA7G140500, AALP_AA4G206500, AALP_AA7G263000, AALP_AA6G214500, AALP_AA8G026300, AALP_AA5G054600, AALP_AAs74350U000100, AALP_AA8G304900, AALP_AA3G062400, AALP_AA7G115700, AALP_AA3G167300, AALP_AAs68615U000100, AALP_AA4G151900, AALP_AA3G240000,
AALP_AAs48833U000200, AALP_AA7G138100, AALP_AA8G507700, AALP_AA1G318800, AALP_AAs44113U000100, AALP_AA3G325700, AALP_AA1G011000, AALP_AA3G309100, AALP_AAs51418U000400, AALP_AA4G065100, AALP_AA8G393400, AALP_AA1G026900, AALP_AA3G210700, AALP_AA8G246500, AALP_AAs65400U000400, AALP_AA1G090200, AALP_AA4G246600, AALP_AA5G188300, AALP_AA2G017900, AALP_AA3G290500, AALP_AA1G057600, AALP_AA4G173400, AALP_AA6G022700, AALP_AA5G134200, AALP_AA8G469400,
AALP_AAs56237U000100, AALP_AA1G053300, AALP_AA4G170200, AALP_AAs63807U000400, AALP_AA2G225600, AALP_AA3G373200, AALP_AA4G089900, AALP_AA5G185100, AALP_AA6G099000, AALP_AA5G094000, AALP_AA3G087300, AALP_AA2G051500, AALP_AA6G132000, AALP_AA8G455600, AALP_AAs71350U000100, AALP_AA6G168800, AALP_AA6G070400, AALP_AA1G032900, AALP_AAs65095U000100, AALP_AA8G109900, AALP_AA1G228400, AALP_AA7G181000, AALP_AAs40485U000100, AALP_AA3G206900, AALP_AA2G033800,
AALP_AAs65627U000100, AALP_AA3G199700, AALP_AAs51720U000700, AALP_AA6G183300, AALP_AA1G251000, AALP_AA2G101400, AALP_AA2G125600, AALP_AA6G317600, AALP_AA3G164300, AALP_AAs57344U000100, AALP_AAs63571U000600, AALP_AA7G243500, AALP_AA2G125400, AALP_AA5G049900, AALP_AA6G321700, AALP_AAs66306U000100, AALP_AA6G168100, AALP_AA2G248800, AALP_AA2G214000, AALP_AA1G315100, AALP_AA3G026500, AALP_AA8G246000, AALP_AA1G059600, AALP_AA6G353000, AALP_AA1G289400,
AALP_AA7G209500, AALP_AA8G065200, AALP_AA3G067400, AALP_AA8G294700, AALP_AA7G132700, AALP_AA7G185200, AALP_AA8G311100, AALP_AA8G176400, AALP_AA2G062600, AALP_AA1G180400, AALP_AA6G287300, AALP_AA1G336600, AALP_AA8G263100, AALP_AA8G362500, AALP_AA3G293900, AALP_AA8G356100, AALP_AA7G009100, AALP_AA6G186900, SPL8, AALP_AAs62367U000600, AALP_AA1G180700, AALP_AA8G306500, AALP_AAs67875U000300, AALP_AA4G192900, AALP_AA2G023600,
AALP_AA7G005800, AALP_AAs52786U000400, AALP_AA2G181300, AALP_AA8G201800, AALP_AA7G132600, AALP_AA2G228900, AALP_AA8G501500, AALP_AA6G349300, AALP_AA4G052600, AALP_AA7G133100, AALP_AA7G132500, AALP_AA3G336200, AALP_AAs67539U000500, AALP_AA8G316800, AALP_AA3G221200, AALP_AA6G137500, AALP_AA8G184300, AALP_AA8G288500, AALP_AA3G240100, AALP_AA8G207600, AALP_AA4G025000, AALP_AA4G145400, AALP_AA4G090200, AALP_AA8G112400, AALP_AA8G078500,
AALP_AA6G119200, AALP_AA4G112900, AALP_AA8G407200, AALP_AA5G106200, AALP_AAs64980U000100, AALP_AAs72314U000200, AALP_AA2G039900, AALP_AA3G242300, AALP_AA8G166900, AALP_AA2G244700, AALP_AAs61025U000200, AALP_AA6G278500, AALP_AA6G048300, AALP_AAs59243U000100, AALP_AA6G222800, AALP_AAs45023U000100, AALP_AA8G210300, AALP_AA8G018100, AALP_AAs67164U000100, AALP_AAs53760U000100, AALP_AA5G007900, AALP_AA2G007400, AALP_AA8G119000, AALP_AA8G412700, AALP_AA8G454400,
AALP_AA5G186000, AALP_AA4G238500, AALP_AA1G213100, AALP_AA2G027600, AALP_AA8G428500, AALP_AA3G276900, AALP_AA8G511300, AALP_AA3G188400, AALP_AAs46448U000100, AALP_AA1G187500, AALP_AA2G044800, AALP_AA8G247900, AALP_AA5G181900, AALP_AA6G297900, AALP_AA3G204500, AALP_AAs55578U000200, AALP_AA4G124100, AALP_AA8G035800, AALP_AA8G102600, AALP_AAs72951U000400, AALP_AAs52895U000200, AALP_AA5G116000, AALP_AA6G188600, AALP_AA6G295600, AALP_AA8G474100,
AALP_AA6G012200, AALP_AA6G000600, AALP_AA4G064300, AALP_AA3G314600, AALP_AA6G105700, AALP_AA2G135200, AALP_AA5G265500, AALP_AA8G013200, AALP_AA3G159800, AALP_AA5G150600, AALP_AA1G150200, AALP_AA1G346800, AALP_AA1G249300, AALP_AA6G259900, AALP_AA4G249300, AALP_AA7G146800, AALP_AA8G439200, AALP_AA8G464400, AALP_AAs66525U000100, AALP_AA5G280400, AALP_AA4G040800, AALP_AA8G502500, AALP_AA7G208300, AALP_AAs57569U000100, AALP_AA8G484500,
AALP_AA6G351500, AALP_AA8G232100, AALP_AA8G251700, AALP_AAs60350U000200, AALP_AA4G267800, AALP_AA2G052300, AALP_AA5G210200, AALP_AA1G186900, AALP_AA6G126000, AALP_AA7G153100, AALP_AA7G138600, AALP_AA8G185100, AALP_AA6G285400, AALP_AA7G060400, AALP_AA4G048300, AALP_AA5G239300, AALP_AA1G132300, AALP_AAs42226U000400, AALP_AA5G011000, AALP_AA1G085800, AALP_AA3G313100, AALP_AA8G473900, AALP_AA6G113100, AALP_AA7G133700, AALP_AAs65556U000100,
AALP_AA4G073200, AALP_AAs65934U000800, AALP_AA4G108500, AALP_AAs62014U000100, AALP_AAs41078U000100, AALP_AA4G085700, AALP_AAs73735U000600, AALP_AA6G252900, AALP_AA1G273300, AALP_AA4G116900, AALP_AA6G158700, AALP_AAs50312U000200, AALP_AAs42001U000100, AALP_AA2G181600, AALP_AA8G231800, AALP_AA8G355100, AALP_AA4G265400, AALP_AA6G285900, AALP_AA5G132500, AALP_AA6G250500, AALP_AA3G279000, AALP_AAs66747U001100, AALP_AA1G264700, AALP_AA3G026800, AALP_AA4G148100,
AALP_AA7G207600, AALP_AA8G025500, AALP_AAs54932U000100, AALP_AA7G127500, AALP_AAs49454U000100, AALP_AAs69884U000100, AALP_AA8G144000, AALP_AA6G000700, AALP_AA5G067000, AALP_AA5G212900, AALP_AA6G216600, AALP_AA4G261100, AALP_AA6G339800, AALP_AA5G229700, AALP_AA3G007800, AALP_AAs56774U000300, AALP_AA8G177000, AALP_AA2G035600, AALP_AA7G040900, AALP_AA7G058500, AALP_AA6G096200, AALP_AA8G364500, AALP_AA6G260800, AALP_AAs41929U000100, AALP_AA7G065300,
AALP_AA2G083000, AALP_AA6G249300, AALP_AA8G193500, AALP_AA8G163800, AALP_AA1G050900, AALP_AA8G473600, AALP_AAs51720U000100, AALP_AA4G249500, AALP_AA6G203800, AALP_AA2G110500, AALP_AA6G297800, AALP_AA7G217500, AALP_AAs63292U000100, AALP_AA7G277100, AALP_AA8G385100, AALP_AA8G118900, AALP_AA8G394400, AALP_AA7G154700, AALP_AA7G077800, AALP_AA2G039800, AALP_AA2G244900, AALP_AAs43706U000100, AALP_AAs45969U000100, AALP_AA8G096000, AALP_AAs45078U000400,
AALP_AA6G247300, AALP_AA6G192600, AALP_AA3G368400, AALP_AAs47984U000100, AALP_AA7G121800, AALP_AA6G087200, AALP_AA3G251300, AALP_AAs66509U000200, AALP_AA1G274000, AALP_AA8G478500, AALP_AA6G255700, AALP_AA1G284700, AALP_AA8G491200, AALP_AA5G289400, AALP_AA1G307200, AALP_AA8G361700, AALP_AA7G055600, AALP_AA1G290500, AALP_AA6G297100, AALP_AA5G071300, AALP_AA6G176400, AALP_AA8G165400, AALP_AAs69127U000100, AALP_AAs40874U000200, AALP_AAs60104U000100,
AALP_AA4G245400, AALP_AA8G301100, AALP_AAs49767U000200, AALP_AA6G348800, AALP_AA4G062300, AALP_AA4G190600, AALP_AA8G137900, AALP_AA3G252900, AALP_AA4G162400, AALP_AA6G012600, AALP_AA5G137600, AALP_AA7G162600, AALP_AA6G059000, AALP_AA2G171000, AALP_AA5G008500, AALP_AA6G345300, AALP_AA3G032300, AALP_AAs55400U000100, AALP_AA1G327200, AALP_AA5G168800, AALP_AA6G277700, AALP_AA7G001000, AALP_AAs71291U000100, AALP_AA2G078600, AALP_AA8G434400,
AALP_AA2G113800, AALP_AA6G083500, AALP_AA6G180500, AALP_AA7G268500, AALP_AA2G181900, AALP_AA2G094200, AALP_AA6G342000, AALP_AA3G231100, AALP_AAs63180U000400, AALP_AA2G102900, AALP_AA3G164400, AALP_AA5G262800, AALP_AA8G258800, AALP_AA4G102200, AALP_AAs57541U000200, AALP_AA4G161500, AALP_AAs67696U000500, AALP_AAs62920U001200, AALP_AAs45425U000100, AALP_AA4G095400, AALP_AA8G260700, AALP_AA3G375200, AALP_AA2G186000, AALP_AA7G153800, AALP_AA8G496400,
AALP_AA1G113900, AALP_AA2G105100, AALP_AA2G238700, AALP_AA6G014900, AALP_AAs72936U000100, AALP_AA4G051100, AALP_AAs48833U000100, AALP_AA8G476100, AALP_AA8G267900, AALP_AA7G054100, AALP_AA7G024900, AALP_AAs41097U000400, AALP_AA8G347600, AALP_AA8G256500, AALP_AAs55560U001200, AALP_AA2G131600, AALP_AA7G006400, AALP_AAs68695U000300, AALP_AA1G298800, AALP_AA5G285000, AALP_AA1G176000, AALP_AA3G291000, AALP_AA1G161600, AALP_AA5G176000, AALP_AA7G165900,
AALP_AA3G294600, AALP_AA1G160700, AALP_AA7G051800, AALP_AA2G085400, AALP_AA2G087700, AALP_AAs69829U000200, AALP_AA8G177200, AALP_AA1G063900, AALP_AA1G135500, AALP_AA4G003600, AALP_AA6G150400, AALP_AA8G068200, AALP_AA6G301300, AALP_AA4G108800, AALP_AA5G009500, AALP_AA4G105700, AALP_AA1G287200, AALP_AA3G058200, AALP_AA3G098000, AALP_AAs71260U000400, AALP_AA3G152200, AALP_AA6G229900, AALP_AA4G047100, AALP_AA7G253100, AALP_AA5G138700,
AALP_AA1G109100, AALP_AA8G221500, AALP_AAs66767U000100, AALP_AA5G165900, AALP_AA6G139000, AALP_AA3G233800, AALP_AA2G168700, AALP_AA8G464200, AALP_AAs64964U000100, AALP_AA6G241100, AALP_AA8G020900, AALP_AA1G116900, AALP_AA7G207400, AALP_AA4G096400, AALP_AA6G283900, AALP_AA1G251100, AALP_AA4G151100, AALP_AAs46650U000100, AALP_AA8G465800, AALP_AA3G266300, AALP_AAs62920U001000, AALP_AA1G317300, AALP_AA3G253400, AALP_AA1G102500, AALP_AA4G076100,
AALP_AA7G172500, AALP_AAs50850U000100, AALP_AA3G299400, AALP_AA8G191400, AALP_AA8G492300, AALP_AAs54344U000100, AALP_AAs55560U001300, AALP_AA1G271200, PFK, AALP_AA3G153100, AALP_AA1G204300, AALP_AA3G300100, AALP_AA8G087200, AALP_AAs50665U000700, AALP_AA6G032200, AALP_AA3G090000, AALP_AA3G242400, AALP_AAs72781U000100, AALP_AA5G019800, AALP_AA3G136500, AALP_AA1G072300, AALP_AA7G145900, AALP_AA3G343300, AALP_AA7G070100, AALP_AA1G012400,
AALP_AAs49362U000300, AALP_AA1G187700, AALP_AA1G171700, AALP_AA2G057400, AALP_AA7G145700, AALP_AA5G291700, AALP_AA7G034400, AALP_AAs74122U000100, AALP_AA8G447800, AALP_AAs42697U000100, AALP_AA7G103700, AALP_AA1G137100, AALP_AAs68934U000300, AALP_AA7G000200, AALP_AA2G164200, AALP_AA3G339200, AALP_AA7G105900, AALP_AA5G032200, AALP_AAs65482U000100, AALP_AAs43195U000100, AALP_AA3G229400, AALP_AA3G286900, AALP_AA2G008800, AALP_AA1G201500, AALP_AA3G177700,
AALP_AA7G189400, AALP_AA4G054900, AALP_AAs63728U000100, AALP_AA5G074000, AALP_AAs41097U000300, AALP_AA3G003700, AALP_AA4G161200, AALP_AA7G047500, AALP_AA2G183500, AALP_AA4G015600, AALP_AA1G347100, AALP_AAs42301U000700, AALP_AA1G304400, AALP_AA4G184300, AALP_AA1G151500, AALP_AA1G123700, AALP_AA4G146300, AALP_AA8G192100, AALP_AA3G293000, AALP_AA8G033000, AALP_AAs67532U000900, AALP_AAs43732U000100, AALP_AA3G310700, AALP_AA6G183600, AALP_AA4G023800,
AALP_AA8G233800, AALP_AAs42226U000300, AALP_AA4G009700, AALP_AAs73133U000100, AALP_AA3G186200, AALP_AA4G121300, AALP_AA5G046400, AALP_AA3G121500, AALP_AA6G217600, AALP_AA3G351400, AALP_AA1G109800, AALP_AA2G249400, AALP_AAs43032U000300, AALP_AA6G204200, AALP_AAs70435U000200, AALP_AA5G115400, AALP_AA1G083800, AALP_AAs47232U000100, AALP_AAs63807U000100, AALP_AA1G047900, AALP_AAs72647U000100, AALP_AA6G092100, AALP_AAs46979U000100, AALP_AA5G238900, AALP_AA3G067300,
AALP_AAs53979U000100, AALP_AA3G167400, AALP_AA6G229400, AALP_AAs52520U000200, AALP_AA4G149900, AALP_AA1G057700, AALP_AA7G241200, AALP_AA5G259500, AALP_AA8G256700, AALP_AA7G054000, AALP_AA5G191100, AALP_AA2G035900, AALP_AA2G258300, AALP_AA8G244500, AALP_AA6G283800, AALP_AA8G405600, AALP_AA6G265300, AALP_AA2G163500, AALP_AA6G229500, AALP_AA3G154000, AALP_AA2G000100, AALP_AA6G025900, AALP_AA7G014200, AALP_AA6G295400, AALP_AA7G043400,
AALP_AAs70527U000200, AALP_AAs68684U000100, AALP_AA7G193500, AALP_AA4G153200, AALP_AA7G055000, AALP_AA3G222500, AALP_AA3G024000, AALP_AAs65278U000100, AALP_AA2G054500, AALP_AAs39140U000200, AALP_AA2G066600, AALP_AA2G225400, AALP_AA2G011000, AALP_AA4G135200, AALP_AA6G307200, AALP_AA3G029300, AALP_AA6G187500, AALP_AA6G349400, AALP_AA7G236300, AALP_AA8G191200, AALP_AAs74635U000300, AALP_AA1G130600, AALP_AA7G124700, AALP_AA6G346900, AALP_AA4G159000,
AALP_AA5G117700, AALP_AA6G090300, AALP_AAs51542U000100, AALP_AA4G251500, AALP_AA7G131000, AALP_AAs67613U000100, AALP_AAs55472U000100, AALP_AA5G093600, AALP_AA8G333500, AALP_AA3G070700, AALP_AA1G114100, AALP_AA1G209200, AALP_AA1G126800, AALP_AA4G220700, AALP_AA7G136300, AALP_AA8G076200, AALP_AAs71535U000500, AALP_AA3G323600, AALP_AA3G005700, AALP_AA2G071600, AALP_AA1G159900, AALP_AA1G181700, AALP_AA2G251000, AALP_AA4G111000, AALP_AA8G198800,
AALP_AA2G212700, AALP_AA8G009000, AALP_AAs50394U000100, AALP_AA2G008200, AALP_AA2G147800, AALP_AA7G083900, AALP_AA7G234600, AALP_AA4G100400, AALP_AA8G204200, AALP_AA1G236500, AALP_AAs57538U000100, AALP_AA1G301200, AALP_AAs63328U000100, AALP_AA8G271300, AALP_AA5G038800, AALP_AAs62200U000100, AALP_AAs74222U000100, AALP_AAs67006U000100, AALP_AAs68745U000100, AALP_AAs53151U000100, AALP_AA3G297500, AALP_AA6G311300, AALP_AA8G421300, AALP_AAs74635U001200, AALP_AA1G073300,
AALP_AA1G055900, AALP_AA8G455800, AALP_AA3G215300, AALP_AA7G001400, AALP_AA4G224000, AALP_AA4G074600, AALP_AA4G049800, AALP_AA1G221700, AALP_AA5G046300, AALP_AA1G038400, AALP_AA2G028600, AALP_AA1G073200, AALP_AA3G081500, AALP_AAs64104U000600, AALP_AA3G322000, AALP_AA7G046200, AALP_AAs72716U000100, AALP_AA6G253000, AALP_AA5G156200, AALP_AA8G061000, AALP_AA3G286800, AALP_AA5G293400, AALP_AA1G234400, AALP_AA7G056200, AALP_AA8G214600,
AALP_AA7G116700, AALP_AA4G064200, AALP_AA5G044400, AALP_AA6G172500, AALP_AA7G262900, AALP_AA8G512000, AALP_AA7G018200, AALP_AA8G165300, AALP_AA8G220100, AALP_AA2G045000, AALP_AA5G157900, AALP_AA5G112800, AALP_AA8G132300, AALP_AAs63887U000200, AALP_AAs45876U000100, AALP_AA4G244700, AALP_AAs72757U000200, AALP_AA1G328700, AALP_AAs48907U000100, AALP_AA6G130700, AALP_AA1G225400, AALP_AA2G058100, AALP_AA8G258300, AALP_AA6G233600, AALP_AA4G051200,
AALP_AAs72841U000300, AALP_AA5G248500, AALP_AA1G206600, AALP_AA6G285100, AALP_AA6G052200, AALP_AA3G113400, AALP_AA2G047700, AALP_AA1G320900, AALP_AA3G352200, AALP_AA6G079900, AALP_AA7G038400, AALP_AAs52006U000300, AALP_AA6G181700, AALP_AAs58988U000100, AALP_AA7G096400, AALP_AA8G150600, AALP_AA5G129800, AALP_AAs42616U000100, AALP_AA5G157100, AALP_AAs65934U000200, AALP_AA1G187000, AALP_AA6G150700, AALP_AA1G061100, AALP_AA1G173600, AALP_AA6G017500,
AALP_AA7G193900, AALP_AA8G505800, AALP_AA3G008400, AALP_AAs60231U000200, AALP_AA8G474500, AALP_AA8G401700, AALP_AA3G274900, AALP_AA6G134200, AALP_AA6G186700, AALP_AA8G063000, AALP_AA6G242500, AALP_AA7G145300, AALP_AA8G447900, AALP_AA4G098100, AALP_AA4G075300, AALP_AA5G201600, AALP_AA6G163300, AALP_AA3G277900, AALP_AAs67853U000100, AALP_AA8G146300, AALP_AA1G181200, AALP_AA5G021200, AALP_AA5G090300, AALP_AA8G269300, AALP_AA6G241000,
AALP_AAs47721U000100, AALP_AA3G181700, AALP_AA6G328700, AALP_AA5G257200, AALP_AA7G055800, AALP_AA8G361900, AALP_AA1G277600, AALP_AA6G137900, AALP_AA4G177900, AALP_AA6G125300, AALP_AA8G360600, AALP_AAs65529U000400, AALP_AA8G127600, AALP_AA4G153300, AALP_AA1G144200, AALP_AA2G062500, AALP_AA6G173100, AALP_AA8G127000, AALP_AA7G140600, AALP_AA3G145700, AALP_AA6G309800, AALP_AA4G043500, AALP_AA7G211100, AALP_AA1G225100, AALP_AA2G143300,
AALP_AA7G209100, AALP_AA8G262300, AALP_AA8G321100, AALP_AA6G342100, AALP_AAs41155U000100, AALP_AA8G412800, AALP_AA4G270700, AALP_AA3G188900, AALP_AA6G223400, AALP_AA3G102700, AALP_AA2G102400, AALP_AA4G051400, AALP_AAs42705U000100, AALP_AA2G030400, AALP_AA2G242100, AALP_AA6G211300, AALP_AAs62920U000300, AALP_AAs45238U000100, AALP_AA7G093200, AALP_AAs61387U000100, AALP_AA1G030400, AALP_AA6G118000, AALP_AA4G232900, AALP_AAs57609U000300, AALP_AA8G191800,
AALP_AA8G076100, AALP_AA6G203100, AALP_AA3G080300, AALP_AA6G132200, AALP_AA7G064300, AALP_AA7G146100, AALP_AA1G139400, AALP_AA2G209500, AALP_AAs45693U000100, AALP_AA2G219100, AALP_AAs51730U000100, AALP_AA7G104100, AALP_AAs53541U000100, AALP_AA3G147200, AALP_AAs58904U000100, AALP_AA3G153900, AALP_AA1G051600, AALP_AA1G342800, AALP_AA5G157700, AALP_AA1G175400, AALP_AA8G157000, AALP_AA6G249400, AALP_AAs50253U000300, AALP_AA6G217800, AALP_AAs49446U000100,
AALP_AAs55890U000100, AALP_AAs41372U000200, AALP_AA8G010800, AALP_AA5G195000, AALP_AA6G075300, AALP_AA3G276600, AALP_AA5G182900, AALP_AA2G153300, AALP_AAs41246U000600, AALP_AAs68418U000100, AALP_AAs52820U000100, AALP_AA7G078500, AALP_AA8G201400, AALP_AA2G069100, AALP_AA4G034100, AALP_AA6G166500, AALP_AA8G477100, AALP_AA1G161300, AALP_AA1G071100, AALP_AA3G271700, AALP_AA6G067000, AALP_AAs46587U000100, AALP_AA8G503100, AALP_AA3G371500, AALP_AA6G203400,
AALP_AAs66918U001100, AALP_AA7G170200, AALP_AA3G026200, AALP_AA5G263500, AALP_AA4G051300, AALP_AAs43319U000100, AALP_AA6G350200, AALP_AA3G343400, AALP_AAs73359U000200, AALP_AA7G119900, AALP_AA6G068600, AALP_AA8G237700, AALP_AA6G301400, AALP_AA3G087500, AALP_AA8G424000, AALP_AA3G188300, AALP_AAs74477U000200, AALP_AA8G412000, AALP_AA8G298200, AALP_AA2G110800, AALP_AAs72209U000200, AALP_AA6G340000, AALP_AA8G030900, AALP_AA1G068500, AALP_AAs65627U000200,
AALP_AA2G228800, AALP_AA7G158900, AALP_AA3G035300, AALP_AA1G024300, AALP_AA7G116600, AALP_AAs44455U000100, AALP_AA1G171600, AALP_AA3G021400, AALP_AA2G111000, AALP_AAs73216U000300, AALP_AA2G072500, AALP_AA8G059600, AALP_AA6G072900, AALP_AAs39232U000100, AALP_AA5G279000, AALP_AA6G009400, AALP_AA7G130200, AALP_AA2G223900, AALP_AAs51344U000100, AALP_AA2G255200, AALP_AAs49824U000100, AALP_AA3G333600, AALP_AAs45037U000200, AALP_AA8G331000, AALP_AA3G191100,
AALP_AAs58271U000100, AALP_AAs62422U000100, AALP_AA2G014700, AALP_AAs52045U000300, AALP_AA8G247800, AALP_AA7G126700, AALP_AA5G004000, AALP_AA2G105400, AALP_AA3G099100, AALP_AA8G492600, AALP_AAs59333U000200, AALP_AA6G099400, AALP_AA1G169300, AALP_AA3G163500, AALP_AAs61185U000200, AALP_AA8G248100, AALP_AA1G130900, AALP_AA6G211400, AALP_AA3G285700, AALP_AA6G116500, AALP_AA2G165600, AALP_AA6G070500, AALP_AA1G323700, AALP_AA1G136600, AALP_AA1G178600,
AALP_AA3G017100, AALP_AAs61463U000100, AALP_AA1G074600, AALP_AA2G120100, AALP_AA3G249300, AALP_AA3G070200, AALP_AA2G078500, AALP_AA5G082500, AALP_AAs68437U000400, AALP_AA2G242200, AALP_AA8G288400, AALP_AA5G096000, AALP_AAs66610U000100, AALP_AA4G117000, AALP_AA1G211000, AALP_AAs71925U000100, AALP_AA3G335800, AALP_AAs48252U000900, AALP_AAs62112U000200, AALP_AA6G250400, AALP_AA2G032000, AALP_AA3G352900, AALP_AA4G217600, AALP_AA1G304100, AALP_AA4G273100,
AALP_AA6G010800, AALP_AA3G237700, AALP_AA8G245300, AALP_AA8G471700, AALP_AAs48501U000300, AALP_AAs70419U000100, AALP_AA4G095500, AALP_AA8G293200, AALP_AA3G283100, AALP_AA8G374800, AALP_AA4G207800, AALP_AA6G198900, AALP_AA8G345300, AALP_AAs54352U000100, AALP_AA8G104500, AALP_AA6G340700, AALP_AAs63144U000100, AALP_AA3G037300, AALP_AA6G131200, AALP_AAs64380U000200, AALP_AA7G175500, AALP_AA8G206000, AALP_AA1G137000, AALP_AA7G100200, AALP_AA2G221600,
AALP_AA4G211400, AALP_AA3G112100, AALP_AA6G156800, AALP_AA5G073600, AALP_AA2G060100, AALP_AAs45349U000100, AALP_AA5G220700, AALP_AAs70180U000100, AALP_AA8G188800, AALP_AA8G323900, AALP_AA6G108100, AALP_AA8G414800, AALP_AA8G382300, AALP_AA2G110600, AALP_AA1G159500, AALP_AAs48852U000100, AALP_AA8G290800, AALP_AA5G137300, AALP_AA2G019700, AALP_AA7G109700, AALP_AA3G374700, AALP_AA8G456200, AALP_AA1G201800, AALP_AA3G357800, AALP_AA8G310900,
AALP_AA8G270300, AALP_AA5G179600, AALP_AA3G307400, AALP_AA3G022000, AALP_AA7G200700, AALP_AA8G110400, AALP_AA8G061500, AALP_AA7G205900, AALP_AA2G019600, AALP_AA3G318500, AALP_AA2G235700, AALP_AA4G171400, AALP_AAs49362U000100, AALP_AA8G341700, AALP_AA8G449100, AALP_AA3G348000, AALP_AA1G329800, AALP_AAs67435U000400, AALP_AAs58144U000100, AALP_AAs60231U000100, AALP_AA2G235800, AALP_AAs48252U001600, AALP_AA3G249200, AALP_AA6G312300, AALP_AAs39947U000100,
AALP_AA8G037000, AALP_AA6G042000, AALP_AA6G237900, AALP_AA8G237600, AALP_AA7G066900, AALP_AAs69211U000100, AALP_AAs57561U000200, AALP_AA3G371600, AALP_AA8G284800, AALP_AAs68934U000200, AALP_AA5G076700, AALP_AAs68101U000100, AALP_AA1G139300, AALP_AA5G018100, AALP_AA2G145700, AALP_AAs69390U000800, AALP_AA2G245000, AALP_AAs52433U000100, AALP_AA2G187100, AALP_AA6G289400, AALP_AA7G269800, AALP_AA3G374100, AALP_AA8G200900, AALP_AA7G053100, AALP_AA6G131500,
AALP_AA8G100200, AALP_AA4G162900, AALP_AA3G262100, AALP_AA5G167400, AALP_AA2G235000, AALP_AA4G251000, AALP_AA6G252600, AALP_AA5G133400, AALP_AA6G092800, AALP_AAs58574U000700, AALP_AAs40209U000100, AALP_AA3G283200, AALP_AA8G019300, AALP_AA6G170900, AALP_AA6G311900, AALP_AAs51720U000200, AALP_AAs72932U000100, AALP_AA4G008200, AALP_AA2G023100, AALP_AA1G201900, AALP_AA3G367300, AALP_AA8G036900, AALP_AA8G135500, AALP_AA8G238600, AALP_AA6G098100,
AALP_AA5G249400, AALP_AA3G314100, AALP_AA7G018500, AALP_AAs54771U000100, AALP_AA1G315300, AALP_AA8G362300, AALP_AA2G004800, AALP_AA8G258700, AALP_AA5G039200, AALP_AA4G212600, AALP_AA8G485200, AALP_AA8G289200, AALP_AA5G136300, AALP_AA6G094600, AALP_AA2G037400, AALP_AA8G159300, AALP_AAs53505U000200, AALP_AAs54280U000100, AALP_AA6G281200, AALP_AA5G222600, AALP_AA2G127600, AALP_AA3G147500, AALP_AA3G037000, AALP_AA2G253700, AALP_AA8G454100,
AALP_AA2G225500, AALP_AAs61703U000100, AALP_AA1G058000, AALP_AA1G282900, AALP_AA2G049800, AALP_AAs49591U000300, AALP_AA1G011200, AALP_AA7G139100, AALP_AA1G106400, AALP_AA8G394800, AALP_AA2G121500, AALP_AA8G294100, AALP_AAs48252U001000, AALP_AA1G052900, AALP_AAs73170U000100, AALP_AA7G113900, AALP_AA7G139900, AALP_AA5G107300, AALP_AA1G336400, AALP_AA1G123800, AALP_AA6G233900, AALP_AA5G088100, AALP_AA1G095700, AALP_AA3G237800, AALP_AA8G011300,
AALP_AA8G217600, AALP_AAs41372U000100, AALP_AA6G338000, AALP_AA6G320400, AALP_AA1G220200, AALP_AAs68732U000100, AALP_AA2G173800, AALP_AA8G380800, AALP_AA8G181900, AALP_AAs59033U000100, AALP_AA8G131500, AALP_AAs66164U000100, AALP_AA3G191700, AALP_AA8G329800, AALP_AAs49767U000400, AALP_AA1G011100, AALP_AA1G005600, AALP_AA2G128400, AALP_AA5G284400, AALP_AA2G081600, AALP_AA6G229300, AALP_AA8G177100, AALP_AAs48506U000100, AALP_AA4G213200, AALP_AA7G192200,
AALP_AA8G323500, AALP_AA7G141500, AALP_AA5G164000, AALP_AA8G198000, AALP_AA1G016800, AALP_AA4G005700, AALP_AA1G008400, AALP_AAs67875U000200, AALP_AA3G101200, AALP_AA5G103100, AALP_AAs42556U000800, AALP_AA8G007700, AALP_AA8G430600, AALP_AA8G193200, AALP_AA6G052400, AALP_AA7G047300, AALP_AA8G020200, AALP_AAs40498U000700, AALP_AA7G078700, AALP_AAs50770U000100, AALP_AA6G333000, AALP_AA7G267800, AALP_AA8G492700, AALP_AA7G236900, AALP_AAs52616U000100,
AALP_AA7G180100, AALP_AAs63068U000100, AALP_AA3G216900, AALP_AA6G172700, AALP_AA3G235800, AALP_AA5G287500, AALP_AA8G484300, AALP_AA2G087600, AALP_AA2G124300, AALP_AA5G106300, AALP_AA7G132100, AALP_AA3G361200, AALP_AAs40338U000200, AALP_AA5G003200, AALP_AA8G148700, AALP_AA2G040700, AALP_AA8G050400, AALP_AA4G246500, AALP_AA3G355300, AALP_AA8G297600, AALP_AA8G407900, AALP_AA3G190600, AALP_AA8G020300, AALP_AA4G064500, AALP_AA5G225600,
AALP_AA7G240800, AALP_AA4G085100, AALP_AAs43675U000200, AALP_AA5G218400, AALP_AA2G111600, AALP_AAs63887U000100, AALP_AAs54424U000300, AALP_AAs64007U000700, AALP_AA3G213400, AALP_AAs67670U000200, AALP_AAs67825U000100, AALP_AA6G039900, AALP_AAs51340U000100, AALP_AA6G157400, AALP_AA5G083200, AALP_AA8G028100, AALP_AA4G167100, AALP_AA4G014100, AALP_AA7G134300, AALP_AA1G315600, AALP_AA1G338900, AALP_AA3G250400, AALP_AA1G242500, AALP_AA8G439900, AALP_AA6G172800,
AALP_AAs71156U000100, AALP_AA3G022600, AALP_AA6G121600, AALP_AAs42339U000100, AALP_AA3G322400, AALP_AA3G060500, AALP_AA8G362000, AALP_AA1G214000, AALP_AA1G174300, AALP_AAs43442U000100, AALP_AA1G337400, AALP_AA3G264200, AALP_AA6G235200, AALP_AA1G214300, AALP_AAs65930U000100, AALP_AA4G193000, AALP_AA4G073800, AALP_AA5G081700, AALP_AAs68934U000100, AALP_AA7G019000, AALP_AA2G109300, AALP_AA8G336200, AALP_AA8G442400, AALP_AA6G331800, AALP_AA8G186900,
AALP_AA8G496900, AALP_AA7G098400, AALP_AA5G029800, AALP_AA7G071500, AALP_AA1G025600, AALP_AA7G213900, AALP_AAs50814U000100, AALP_AA1G340200, AALP_AAs70944U000100, AALP_AA1G333600, AALP_AA3G242600, AALP_AA8G256800, AALP_AA5G118100, AALP_AA6G257100, AALP_AA8G185600, AALP_AA1G315700, AALP_AA1G335500, AALP_AA5G024900, AALP_AA2G121600, AALP_AAs53536U000100, AALP_AAs73675U000300, AALP_AA6G235000, AALP_AA2G047000, AALP_AA3G209400, AALP_AA2G090900,
AALP_AA3G157000, AALP_AA3G333100, AALP_AA5G140300, AALP_AA8G195400, AALP_AAs73115U000100, AALP_AA3G375800, AALP_AA3G204800, AALP_AA7G088700, AALP_AAs66709U000100, AALP_AA3G280800, AALP_AA8G128800, AALP_AA8G271400, AALP_AA7G025500, AALP_AA1G236400, AALP_AA8G156000
